Transport, Outer Membrane Porin in Cohaesibacter marisflavi CGMCC 1 9157
Subsystem of EMBL GEMs Cohaesibacter marisflavi CGMCC 1 9157, a genome-scale metabolic model of Cohaesibacter marisflavi CGMCC 1 9157. It holds 77 reactions and 3 genes.
The model file names no subsystems; reactions are grouped by the subsystem or pathway that their identifiers have in BiGG, VMH, KEGG or MetaCyc, so a group may be only a fragment of its pathway.

1. 23cAMP transport via diffusion (extracellular to periplasm)
   2',3'-Cyclic AMP [extracellular space] <-> 2',3'-Cyclic AMP [periplasm]

2. 23cCMP transport via diffusion (extracellular to periplasm)
   2',3'-Cyclic CMP [extracellular space] <-> 2',3'-Cyclic CMP [periplasm]

3. 23cGMP transport via diffusion (extracellular to periplasm)
   2',3'-Cyclic GMP [extracellular space] <-> 2',3'-Cyclic GMP [periplasm]

4. 23cUMP transport via diffusion (extracellular to periplasm)
   2',3'-Cyclic UMP [extracellular space] <-> 2',3'-Cyclic UMP [periplasm]

5. 3 hydroxyphenylacetic acid transport via diffusion extracellular to periplasm
   3 Hydroxyphenylacetic acid [extracellular space] <-> 3 Hydroxyphenylacetic acid [periplasm]
   Genes: WP_090072735.1

6. Acetate transport via diffusion (extracellular to periplasm)
   Acetate [extracellular space] <-> Acetate [periplasm]
   Genes: WP_090073286.1

7. GlcNAc-anhMurNAc transport via diffusion (extracellular to periplasm)
   N-Acetyl-D-glucosamine(anhydrous)N-Acetylmuramic acid [extracellular space] <-> N-Acetyl-D-glucosamine(anhydrous)N-Acetylmuramic acid [periplasm]

8. Arsenite transport via diffusion (extracellular to periplasm)
   Arsenite [extracellular space] <-> Arsenite [periplasm]

9. L-aspartate transport via diffusion (extracellular to periplasm)
   L-Aspartate [extracellular space] <-> L-Aspartate [periplasm]

10. Butyrate transport via diffusion (extracellular to periplasm)
   Butyrate (n-C4:0) [extracellular space] <-> Butyrate (n-C4:0) [periplasm]
   Genes: WP_090073286.1

11. Calcium (Ca+2) transport via diffusion (extracellular to periplasm), EC 3.6.3.8
   Calcium [extracellular space] <-> Calcium [periplasm]
   Genes: WP_090073286.1

12. Cadmium (Cd+2) transport via diffusion (extracellular to periplasm)
   Cadmium [extracellular space] <-> Cadmium [periplasm]
   Genes: WP_090073286.1

13. Chloride (Cl-1) transport via diffusion (extracellular to periplasm)
   Chloride [extracellular space] <-> Chloride [periplasm]
   Genes: WP_090073286.1

14. CO2 transport via diffusion (extracellular to periplasm)
   CO2 [extracellular space] <-> CO2 [periplasm]
   Genes: WP_090073286.1

15. Cobalt (Co+2) transport via diffusion (extracellular to periplasm)
   Co2+ [extracellular space] <-> Co2+ [periplasm]
   Genes: WP_090073286.1

16. Copper (Cu+2) transport via diffusion (extracellular to periplasm)
   Cu2+ [extracellular space] <-> Cu2+ [periplasm]
   Genes: WP_090073286.1

17. Copper (Cu+1) transport via diffusion (extracellular to periplasm)
   Cu+ [extracellular space] <-> Cu+ [periplasm]
   Genes: WP_090073286.1

18. D-arabinose transport via diffusion (extracellular to periplasm)
   D Arabinose [extracellular space] <-> D Arabinose [periplasm]
   Genes: WP_090072735.1

19. Decanoate transport via diffusion (extracellular to periplasm)
   Decanoate (n-C10:0) [extracellular space] <-> Decanoate (n-C10:0) [periplasm]

20. Ethanol transport via diffusion (extracellular to periplasm)
   Ethanol [extracellular space] <-> Ethanol [periplasm]
   Genes: WP_090073286.1

21. Iron (II) transport via diffusion (extracellular to periplasm)
   Fe2+ [extracellular space] <-> Fe2+ [periplasm]
   Genes: WP_090073286.1

22. Iron (III) transport via diffusion (extracellular to periplasm)
   Fe3+ [extracellular space] <-> Fe3+ [periplasm]
   Genes: WP_090073286.1

23. Formate transport via diffusion (extracellular to periplasm)
   Formate [extracellular space] <-> Formate [periplasm]
   Genes: WP_090073286.1

24. Glycero-3-phosphocholine transport via diffusion (extracellular to periplasm)
   Sn-Glycero-3-phosphocholine [extracellular space] <-> Sn-Glycero-3-phosphocholine [periplasm]

25. Glycero-3-phospho-1-inositol transport via diffusion (extracellular to periplasm)
   Sn-Glycero-3-phospho-1-inositol [extracellular space] <-> Sn-Glycero-3-phospho-1-inositol [periplasm]

26. Glycerophosphserine transport via diffusion (extracellular to periplasm)
   Glycerophosphoserine [extracellular space] <-> Glycerophosphoserine [periplasm]

27. D-galacturonate transport via diffusion (extracellular to periplasm)
   D-Galacturonate [extracellular space] <-> D-Galacturonate [periplasm]
   Genes: WP_090073286.1

28. D-glucuronat transport via diffusion (extracellular to periplasm)
   D-Glucuronate [extracellular space] <-> D-Glucuronate [periplasm]
   Genes: WP_090073286.1

29. L-glutamine transport via diffusion (extracellular to periplasm)
   L-Glutamine [extracellular space] <-> L-Glutamine [periplasm]

30. Glycine betaine transport via diffusion (extracellular to periplasm)
   Glycine betaine [extracellular space] <-> Glycine betaine [periplasm]

31. Glycerol-2-phosphate transport via diffusion (extracellular to periplasm)
   Glycerol 2-phosphate [extracellular space] <-> Glycerol 2-phosphate [periplasm]

32. Glycerol transport via diffusion (extracellular to periplasm)
   Glycerol [extracellular space] <-> Glycerol [periplasm]
   Genes: WP_090073286.1

33. Glycine transport via diffusion (extracellular to periplasm)
   Glycine [extracellular space] <-> Glycine [periplasm]

34. Glutathione transport via diffusion (extracellular to periplasm)
   Reduced glutathione [extracellular space] <-> Reduced glutathione [periplasm]

35. H2O transport via diffusion (extracellular to periplasm)
   H2O [extracellular space] <-> H2O [periplasm]
   Genes: WP_090073246.1 or WP_090073286.1 (can also be spontaneous)

36. Hydrogen transport via diffusion (extracellular to periplasm)
   H2 [extracellular space] <-> H2 [periplasm]
   Genes: WP_090073286.1

37. 3-hydroxycinnamic acid transport via diffusion (extracellular to periplasm)
   3-hydroxycinnamic acid [extracellular space] <-> 3-hydroxycinnamic acid [periplasm]

38. L-histidine transport via diffusion (extracellular to periplasm)
   L-Histidine [extracellular space] <-> L-Histidine [periplasm]

39. Proton transport via diffusion (extracellular to periplasm)
   H+ [extracellular space] <-> H+ [periplasm]
   Genes: WP_090073286.1

40. Hypoxanthine transport via diffusion (extracellular to periplasm)
   Hypoxanthine [extracellular space] <-> Hypoxanthine [periplasm]
   Genes: WP_090073286.1

41. L-isoleucine transport via diffusion (extracellular to periplasm)
   L-Isoleucine [extracellular space] <-> L-Isoleucine [periplasm]
   Genes: WP_090073286.1

42. Potassium transport via diffusion (extracellular to periplasm)
   Potassium [extracellular space] <-> Potassium [periplasm]
   Genes: WP_090073286.1

43. L-leucine transport via diffusion (extracellular to periplasm)
   L-Leucine [extracellular space] <-> L-Leucine [periplasm]
   Genes: WP_090073286.1

44. L-lysine transport via diffusion (extracellular to periplasm)
   L-Lysine [extracellular space] <-> L-Lysine [periplasm]
   Genes: WP_090073286.1

45. L-Lyxose transport via diffusion (extracellular to periplasm)
   L-Lyxose [extracellular space] <-> L-Lyxose [periplasm]

46. Malate transport via diffusion (extracellular to periplasm)
   L-Malate [extracellular space] <-> L-Malate [periplasm]

47. Methanol transport via diffusion (extracellular to periplasm)
   Methanol [extracellular space] <-> Methanol [periplasm]
   Genes: WP_090073286.1

48. L-methionine transport via diffusion (extracellular to periplasm)
   L-Methionine [extracellular space] <-> L-Methionine [periplasm]

49. Magnesium (Mg+2) transport via diffusion (extracellular to periplasm)
   Magnesium [extracellular space] <-> Magnesium [periplasm]
   Genes: WP_090073286.1

50. Manganese (Mn+2) transport via diffusion (extracellular to periplasm)
   Mn2+ [extracellular space] <-> Mn2+ [periplasm]
   Genes: WP_090073286.1

51. Molybdate transport via diffusion (extracellular to periplasm)
   Molybdate [extracellular space] <-> Molybdate [periplasm]
   Genes: WP_090073286.1

52. Sodium transport via diffusion (extracellular to periplasm)
   Sodium [extracellular space] <-> Sodium [periplasm]
   Genes: WP_090073286.1

53. Ammonia transport via diffusion (extracellular to periplasm)
   Ammonium [extracellular space] <-> Ammonium [periplasm]
   Genes: WP_090073286.1 (can also be spontaneous)

54. Nickel transport via diffusion (extracellular to periplasm)
   Nickel [extracellular space] <-> Nickel [periplasm]
   Genes: WP_090073286.1

55. Nitrite transport via diffusion (extracellular to periplasm)
   Nitrite [extracellular space] <-> Nitrite [periplasm]
   Genes: WP_090073286.1

56. Nitrate transport via diffusion (extracellular to periplasm)
   Nitrate [extracellular space] <-> Nitrate [periplasm]
   Genes: WP_090073286.1

57. Octanoate transport via diffusion (extracellular to periplasm)
   Octanoate (n-C8:0) [extracellular space] <-> Octanoate (n-C8:0) [periplasm]

58. Ornithine transport via diffusion (extracellular to periplasm)
   Ornithine [extracellular space] <-> Ornithine [periplasm]

59. Phosphate transport via diffusion (extracellular to periplasm)
   Phosphate [extracellular space] <-> Phosphate [periplasm]
   Genes: WP_090073286.1

60. Propionate transport via diffusion
   Propionate (n-C3:0) [extracellular space] <-> Propionate (n-C3:0) [periplasm]
   Genes: WP_090073286.1

61. 3-phenylpropionate transport via diffusion (extracellular to periplasm)
   Phenylpropanoate [extracellular space] <-> Phenylpropanoate [periplasm]

62. L-Prolinylglycine transport via diffusion (extracellular to periplasm)
   L-Prolinylglycine [extracellular space] <-> L-Prolinylglycine [periplasm]

63. Psicoselysine transporter via diffusion (extracellular)
   Psicoselysine [extracellular space] <-> Psicoselysine [periplasm]

64. Pyruvate transport via diffusion (extracellular to periplasm)
   Pyruvate [extracellular space] <-> Pyruvate [periplasm]
   Genes: WP_090073286.1

65. Ribose transport via diffusion (extracellular to periplasm)
   D-Ribose [extracellular space] <-> D-Ribose [periplasm]

66. L-rhamnose transport via diffusion (extracellular to periplasm)
   L-Rhamnose [extracellular space] <-> L-Rhamnose [periplasm]

67. Sulfite transport via diffusion (extracellular to periplasm)
   Sulfite [extracellular space] <-> Sulfite [periplasm]
   Genes: WP_090073286.1

68. Sulfate transport via diffusion (extracellular to periplasm)
   Sulfate [extracellular space] <-> Sulfate [periplasm]
   Genes: WP_090073286.1

69. Spermidine transport via diffusion (extracellular to periplasm)
   Spermidine [extracellular space] <-> Spermidine [periplasm]

70. Succinate transport via diffusion (extracellular to periplasm)
   Succinate [extracellular space] <-> Succinate [periplasm]

71. Sucrose transport transport via diffusion (extracellular to periplasm)
   Sucrose [extracellular space] <-> Sucrose [periplasm]

72. D-tartrate transport via diffusion (extracellular to periplasm)
   D-tartrate [extracellular space] <-> D-tartrate [periplasm]

73. Taurine transport via diffusion (extracellular to periplasm)
   Taurine [extracellular space] <-> Taurine [periplasm]
   Genes: WP_090073286.1

74. Thiosulfate transport via diffusion (extracellular to periplasm)
   Thiosulfate [extracellular space] <-> Thiosulfate [periplasm]
   Genes: WP_090073286.1

75. UMP transport via diffusion (extracellular to periplasm)
   UMP [extracellular space] <-> UMP [periplasm]

76. L-valine transport via diffusion (extracellular to periplasm)
   L-Valine [extracellular space] <-> L-Valine [periplasm]
   Genes: WP_090073286.1

77. Zinc (Zn+2) transport via diffusion (extracellular to periplasm)
   Zinc [extracellular space] <-> Zinc [periplasm]
   Genes: WP_090073286.1